A KEGG organism pathway
Organism: Actinomarinicola tropica (Prokaryotes > Bacteria > Actinomycetota > Actinomarinicola)
Genes are placed on KEGG's reference pathway by orthology. The organism may not use every step.

## Reaction sequence 1
Step 1: L-Valine <=> 3-Methyl-2-oxobutanoic acid. L-Valine + 2-Oxoglutarate <=> 3-Methyl-2-oxobutanoic acid + L-Glutamate (R01214, EC 2.6.1.42). Catalysed by branched-chain amino acid aminotransferase: GH723_06000, GH723_12375.
Step 2: 3-Methyl-2-oxobutanoic acid => 2-Dehydropantoate. 5,10-Methylenetetrahydrofolate + 3-Methyl-2-oxobutanoic acid + H2O <=> Tetrahydrofolate + 2-Dehydropantoate (R01226, EC 2.1.2.11). Catalysed by 3-methyl-2-oxobutanoate hydroxymethyltransferase: panB (GH723_18210).
Step 3: 2-Dehydropantoate <=> (R)-Pantoate. (R)-Pantoate + NADP+ <=> 2-Dehydropantoate + NADPH + H+ (R02472, EC 1.1.1.169). Catalysed by 2-dehydropantoate 2-reductase: GH723_15525.
Step 4: New starting compound: L-Aspartate => beta-Alanine. L-Aspartate <=> beta-Alanine + CO2 (R00489, EC 4.1.1.11). Catalysed by aspartate 1-decarboxylase: GH723_06145.
Step 5: (R)-Pantoate + beta-Alanine => Pantothenate. ATP + (R)-Pantoate + beta-Alanine <=> AMP + Diphosphate + Pantothenate (R02473, EC 6.3.2.1). Catalysed by pantoate--beta-alanine ligase: GH723_16055.

## Reaction sequence 2
Step 1: Pantothenate => D-4'-Phosphopantothenate. ATP + Pantothenate <=> ADP + D-4'-Phosphopantothenate (R03018, EC 2.7.1.33). Catalysed by type III pantothenate kinase: GH723_16035.
Step 2: D-4'-Phosphopantothenate => (R)-4'-Phosphopantothenoyl-L-cysteine. CTP + D-4'-Phosphopantothenate + L-Cysteine <=> CMP + Diphosphate + (R)-4'-Phosphopantothenoyl-L-cysteine (R04231, EC 6.3.2.5). Catalysed by phosphopantothenoylcysteine decarboxylase / phosphopantothenate---cysteine ligase: coaBC (GH723_08790).
Step 3: (R)-4'-Phosphopantothenoyl-L-cysteine => Pantetheine 4'-phosphate. (R)-4'-Phosphopantothenoyl-L-cysteine <=> Pantetheine 4'-phosphate + CO2 (R03269, EC 4.1.1.36). Catalysed by phosphopantothenoylcysteine decarboxylase / phosphopantothenate---cysteine ligase: coaBC.
Step 4: Pantetheine 4'-phosphate <=> Dephospho-CoA. ATP + Pantetheine 4'-phosphate <=> Diphosphate + Dephospho-CoA (R03035, EC 2.7.7.3). Catalysed by pantetheine-phosphate adenylyltransferase: coaD (GH723_06790).
Step 5: Dephospho-CoA => CoA. ATP + Dephospho-CoA <=> ADP + CoA (R00130, EC 2.7.1.24). Catalysed by dephospho-CoA kinase: GH723_10385.

## Further reactions
3-Aminopropanal => beta-Alanine. 3-Aminopropanal + NAD+ + H2O <=> beta-Alanine + NADH + H+ (R00904, EC 1.2.1.3). Catalysed by aldehyde dehydrogenase (NAD+): GH723_01790, GH723_13645, GH723_15090.
CoA + Apo-[acyl-carrier protein] => Acyl-carrier protein + Adenosine 3',5'-bisphosphate. CoA + Apo-[acyl-carrier protein] <=> Adenosine 3',5'-bisphosphate + Acyl-carrier protein (R01625, EC 2.7.8.7, 2.7.8.-). Catalysed by holo-[acyl-carrier protein] synthase: GH723_01535, GH723_02635; 4'-phosphopantetheinyl transferase: GH723_06380.
Pyruvate => (S)-2-Acetolactate. (S)-2-Acetolactate + CO2 <=> 2 Pyruvate (R00226, EC 2.2.1.6). Catalysed by acetolactate synthase I/II/III large subunit: GH723_05905, GH723_08435; acetolactate synthase I/III small subunit: ilvN (GH723_05910).
(S)-2-Acetolactate => (R)-2,3-Dihydroxy-3-methylbutanoate. (R)-2,3-Dihydroxy-3-methylbutanoate + NADP+ <=> (S)-2-Acetolactate + NADPH + H+ (R04439, EC 1.1.1.86). Catalysed by ketol-acid reductoisomerase: ilvC (GH723_05915).
(R)-2,3-Dihydroxy-3-methylbutanoate => 3-Methyl-2-oxobutanoic acid. (R)-2,3-Dihydroxy-3-methylbutanoate <=> 3-Methyl-2-oxobutanoic acid + H2O (R04441, EC 4.2.1.9). Catalysed by dihydroxy-acid dehydratase: ilvD (GH723_05895).
Pantetheine => Pantetheine 4'-phosphate. ATP + Pantetheine <=> ADP + Pantetheine 4'-phosphate (R02971, EC 2.7.1.33). Catalysed by type III pantothenate kinase: GH723_16035.
N-((R)-Pantothenoyl)-L-cysteine => (R)-4'-Phosphopantothenoyl-L-cysteine. ATP + N-((R)-Pantothenoyl)-L-cysteine <=> ADP + (R)-4'-Phosphopantothenoyl-L-cysteine (R04391, EC 2.7.1.33). Catalysed by type III pantothenate kinase: GH723_16035.

Name of this pathway: Pantothenate and CoA biosynthesis - Actinomarinicola tropica
KEGG pathway atq00770
Class: Metabolism > Metabolism of cofactors and vitamins

## Modules complete in this genome
Valine/isoleucine biosynthesis, pyruvate => valine / 2-oxobutanoate => isoleucine (M00019)
Pantothenate biosynthesis, valine/L-aspartate => pantothenate (M00119)
Coenzyme A biosynthesis, pantothenate => CoA (M00120)
